Teichoic acid biosynthesis - Paenisporosarcina antarctica
KEGG pathway panc00552
Organism: Paenisporosarcina antarctica (Prokaryotes > Bacteria > Bacilli > Paenisporosarcina)
Projected from a reference pathway through KEGG orthologs, so not all of it need apply to this organism.
Class: Metabolism > Glycan biosynthesis and metabolism

## Reactions
* di-trans,poly-cis-Undecaprenyl diphosphate => di-trans,poly-cis-Undecaprenyl phosphate. di-trans,poly-cis-Undecaprenyl diphosphate + H2O <=> di-trans,poly-cis-Undecaprenyl phosphate + Orthophosphate (R05627, EC 3.6.1.27). Catalysed by undecaprenyl-diphosphatase: E2636_03530, E2636_14195.
* UDP-N-acetyl-D-glucosamine + di-trans,poly-cis-Undecaprenyl phosphate => N-Acetyl-alpha-D-glucosaminyl-diphospho-ditrans,octacis-undecaprenol. UDP-N-acetyl-D-glucosamine + di-trans,poly-cis-Undecaprenyl phosphate <=> N-Acetyl-alpha-D-glucosaminyl-diphospho-ditrans,octacis-undecaprenol + UMP (R12859, EC 2.7.8.33). Catalysed by UDP-GlcNAc:undecaprenyl-phosphate/decaprenyl-phosphate GlcNAc-1-phosphate transferase: E2636_11710.
* N-Acetyl-alpha-D-glucosaminyl-diphospho-ditrans,octacis-undecaprenol + UDP-N-acetyl-D-mannosamine => N-Acetyl-beta-D-mannosaminyl-(1->4)-N-acetyl-alpha-D-glucosaminyl-diphospho-ditrans,octacis-undecaprenol. UDP-N-acetyl-D-mannosamine + N-Acetyl-alpha-D-glucosaminyl-diphospho-ditrans,octacis-undecaprenol <=> N-Acetyl-beta-D-mannosaminyl-(1->4)-N-acetyl-alpha-D-glucosaminyl-diphospho-ditrans,octacis-undecaprenol + UDP (R06129, EC 2.4.1.187). Catalysed by N-acetylglucosaminyldiphosphoundecaprenol N-acetyl-beta-D-mannosaminyltransferase: E2636_11720, E2636_12025.
* CDP-glycerol + 4-O-[(2R)-1-Glycerophospho]-N-acetyl-beta-D-mannosaminyl-(1->4)-N-acetyl-alpha-D-glucosaminyl-diphospho-ditrans,octacis-undecaprenol => PolyGroP-WTA. n CDP-glycerol + 4-O-[(2R)-1-Glycerophospho]-N-acetyl-beta-D-mannosaminyl-(1->4)-N-acetyl-alpha-D-glucosaminyl-diphospho-ditrans,octacis-undecaprenol <=> n CMP + PolyGroP-WTA (R12861, EC 2.7.8.12). Catalysed by CDP-glycerol glycerophosphotransferase: E2636_12040.
* CDP-ribitol + Und-PP-GlcNAc-ManNAc-GroP-RboP => PolyRboP-WTA. n CDP-ribitol + Und-PP-GlcNAc-ManNAc-GroP-RboP <=> n CMP + PolyRboP-WTA (R12865, EC 2.7.8.47). Catalysed by CDP-ribitol ribitolphosphotransferase / teichoic acid ribitol-phosphate polymerase: E2636_12615.
* (GlcNAc)1 (Gro)2 (ManNAc)1 (P)2 (PP-Und)1 + CDP-ribitol => (GlcNAc)1 (Gro)2 (ManNAc)1 (Rib-ol)1 (*)1 (P)3 (PP-Und)1. n CDP-ribitol + G13172 <=> n CMP + G13173 (R12869, EC 2.7.8.14). Catalysed by CDP-ribitol ribitolphosphotransferase / teichoic acid ribitol-phosphate polymerase: E2636_12615.
* UDP-N-acetyl-alpha-D-glucosamine => UDP-2-acetamido-4-dehydro-2,6-dideoxyglucose. UDP-N-acetyl-alpha-D-glucosamine <=> UDP-2-acetamido-4-dehydro-2,6-dideoxyglucose + H2O (R10266, EC 4.2.1.135). Catalysed by UDP-N-acetylglucosamine 4,6-dehydratase: E2636_13075.
* Phosphatidylglycerol + Glc2-DAG => GroP-Glc2DAG. Phosphatidylglycerol + Glc2-DAG <=> 1,2-Diacyl-sn-glycerol + GroP-Glc2DAG (R12900, EC 2.7.8.20). Catalysed by lipoteichoic acid synthase: E2636_07110, E2636_12770, E2636_15910.
* Phosphatidylglycerol + GroP-Glc2DAG => Polyglycerolphosphate lipoteichoic acid. n Phosphatidylglycerol + GroP-Glc2DAG <=> n 1,2-Diacyl-sn-glycerol + Polyglycerolphosphate lipoteichoic acid (R12901). Catalysed by lipoteichoic acid synthase: E2636_07110, E2636_12770, E2636_15910.
* Phosphatidylglycerol + GroP-Gal-Glc-DAG => Polyglycerolphosphate lipoteichoic acid. n Phosphatidylglycerol + GroP-Gal-Glc-DAG <=> n 1,2-Diacyl-sn-glycerol + Polyglycerolphosphate lipoteichoic acid (R12813). Catalysed by lipoteichoic acid synthase: E2636_07110, E2636_12770, E2636_15910.

## Other genes on the map
* E2636_12050: teichoic acid biosynthesis protein
* E2636_08405: LytR family transcriptional regulator [K01005; EC 2.7.8.-]
* E2636_11645: LytR family transcriptional regulator [K01005; EC 2.7.8.-]
* E2636_13100: LytR family transcriptional regulator [K01005; EC 2.7.8.-]
* E2636_15515: LytR family transcriptional regulator [K01005; EC 2.7.8.-]
